Organism: Hordeum vulgare
Source: MapMan bin assignment (PLAZA 5.0)

Genes assigned to this bin (2):
- Horvu_MOREX_6H01G317400
- Horvu_MOREX_7H01G423700

MapMan bin: Cytoskeleton organisation > microfilament network > actin polymerisation > Arp2/3 actin polymerization initiation complex > component Arp3
Identifier: 20.2.2.1.2
Parent bin: Cytoskeleton organisation > microfilament network > actin polymerisation > Arp2/3 actin polymerization initiation complex
